Photosynthesis > photophosphorylation > photosystem II > PS-II complex > component PsbTn
Carica papaya, MapMan bin assignment (PLAZA 5.0)

Identifier: 1.1.1.2.10
Parent bin: Photosynthesis > photophosphorylation > photosystem II > PS-II complex

Genes assigned to this bin (2):
- Cpa.g.sc125.13
- Cpa.g.sc84.45
